Glycogen biosynthesis in Saccharothrix violaceirubra

Class: Glycan biosynthesis. Proteins placed by automatic annotation (unreviewed entries).

Member: glucose-1-phosphate adenylyltransferase (EC 2.7.7.27). Genes: glgC (F4559_005696, A0A7W7T992)
  alpha-D-glucose 1-phosphate + ATP + H(+) = ADP-alpha-D-glucose + diphosphate [RHEA:12120]
Member: maltokinase (EC 2.7.1.175). Genes: F4559_001016 (A0A7W7T0B7), F4559_004752 (A0A7W7T6C5)
  D-maltose + ATP = alpha-maltose 1-phosphate + ADP + H(+) [RHEA:31915]
Other members. Genes: glgB (F4559_001015, A0A7W7SZR2), glgB (F4559_000767, A0A7W7WUI0)
